Carbohydrate-active enzymes of one genome, by CAZy family (locus or protein name [GenBank protein]).
Glycoside Hydrolases (GH) in 22 proteins; GlycosylTransferases (GT) in 32 proteins; Carbohydrate Esterases (CE) in 2 proteins; Carbohydrate-Binding Modules (CBM) in 7 proteins

GH3 (1): A8B91_07330 [ANT25864.1]
GH13 (4): A8B91_05565 [ANT28054.1]; A8B91_05570 [ANT25560.1]; A8B91_05575 (fragment) [ANT25561.1]; A8B91_05535 [ANT28053.1]
GH23 (2): A8B91_04245 [ANT25337.1]; A8B91_14570 [ANT28170.1]
GH23+CBM50+CBM50 (1): A8B91_15260 [ANT27218.1]
GH24 (1): A8B91_02490 [ANT25035.1]
GH31 (1): A8B91_13060 [ANT26841.1]
GH73 (1): A8B91_05815 [ANT25602.1]
GH77 (1): A8B91_05540 (fragment) [ANT25555.1]
GH102 (1): A8B91_15530 [ANT27264.1]
GH103 (2): A8B91_03735 [ANT25255.1]; A8B91_08500 [ANT26069.1]
GHnc (3): A8B91_09300 [ANT26201.1]; A8B91_15940 [ANT27330.1]; A8B91_10040 [ANT26318.1]
GT2 (5): A8B91_09570 [ANT26243.1]; A8B91_07010 [ANT25812.1]; A8B91_16220 [ANT27376.1]; A8B91_10520 (fragment) [ANT28122.1]; A8B91_15375 [ANT27235.1]
GT4 (13): A8B91_14920 [ANT27160.1]; A8B91_19060 [ANT27872.1]; A8B91_17880 [ANT27670.1]; A8B91_07000 [ANT25810.1]; A8B91_10500 (TviE) [ANT26394.1]; A8B91_14935 [ANT27163.1]; A8B91_19340 [ANT27921.1]; A8B91_14915 [ANT27159.1]; A8B91_14525 [ANT27092.1]; A8B91_17895 [ANT27673.1]; A8B91_07030 [ANT25816.1]; A8B91_07015 [ANT25813.1]; A8B91_14925 [ANT27161.1]
GT9 (2): A8B91_17855 [ANT27665.1]; A8B91_07045 [ANT25819.1]
GT19 (1): A8B91_06075 [ANT25647.1]
GT28 (1): A8B91_14225 [ANT27043.1]
GT30 (1): A8B91_17850 [ANT27664.1]
GT51 (4): A8B91_12760 [ANT28151.1]; A8B91_03585 [ANT25229.1]; A8B91_19425 [ANT27935.1]; A8B91_16690 [ANT27464.1]
GT104 (1): A8B91_09320 [ANT26205.1]
GT107+GT107 (1): A8B91_10475 [ANT26389.1]
GT119 (2): A8B91_14230 [ANT27044.1]; A8B91_16425 [ANT27414.1]
GT121 (1): A8B91_11360 [ANT26550.1]
CE4+GH153 (1): A8B91_09565 [ANT26242.1]
CE11 (1): A8B91_14195 [ANT27037.1]
CBM48+GH13 (3): A8B91_05550 [ANT25557.1]; A8B91_05555 [ANT25558.1]; A8B91_05560 [ANT25559.1]
CBM50 (3): A8B91_13700 [ANT26952.1]; A8B91_19250 [ANT27905.1]; A8B91_08625 [ANT26091.1]

This is Bordetella pertussis VA-62.